AGORA2 Salinibacterium amurskyense DSM 16400: Glutathione metabolism
Organism: Salinibacterium amurskyense DSM 16400
3 reactions and 7 genes.

1. Alanyl Aminopeptidase (Cys-Gly), EC 3.4.11.1, 3.4.11.2, 3.4.11.23, 3.4.13.-, 3.4.13.18
   L-cysteinylglycine + H2O => L-cysteine + Glycine  (cytosol)
   Genes: (CLV85_RS11755 or CLV85_RS07175 or CLV85_RS05655) or CLV85_RS07250 or CLV85_RS02420 or CLV85_RS06270

2. Gamma-glutamyltransferase, EC 2.3.2.2
   L-cysteinylglycine + L-glutamate => Reduced glutathione + H2O  (cytosol)

3. Glutathione Peroxidase, EC 1.11.1.9
   2 Reduced glutathione + Hydrogen peroxide => Oxidized glutathione + 2 H2O  (cytosol)
   Genes: CLV85_RS08090

Genes: CLV85_RS11755, CLV85_RS07175, CLV85_RS05655, CLV85_RS07250, CLV85_RS02420, CLV85_RS06270, CLV85_RS08090